Organism: Mycobacteroides chelonae. Proteins placed by automatic annotation (unreviewed entries).

Other members. Genes: BKG84_10745 (A0A1S1M6D7)

Pathway: cell wall polysaccharide biosynthesis (cell wall biogenesis) in Mycobacteroides chelonae.
